# Oxidative phosphorylation - Alexandromys fortis (reed vole)
KEGG pathway mfot00190
Organism: Alexandromys fortis (reed vole) (Eukaryotes > Animals > Mammals > Rodents)
Projected from a reference pathway through KEGG orthologs, so not all of it need apply to this organism.
Class: Metabolism > Energy metabolism

## Reactions
  Succinate + Quinone => Fumarate + Hydroquinone. Quinone + Succinate <=> Hydroquinone + Fumarate (R02164, EC 1.3.5.1). Catalysed by succinate dehydrogenase (ubiquinone) flavoprotein subunit: Sdha (126503725); succinate dehydrogenase (ubiquinone) iron-sulfur subunit: 126502707, Sdhb (126508843); succinate dehydrogenase (ubiquinone) cytochrome b560 subunit: Sdhc (126502136); succinate dehydrogenase (ubiquinone) membrane anchor subunit: Sdhd (126509992).
  Ubiquinone + NADH + H+ => Ubiquinol + NAD+. Ubiquinone + NADH + H+ + 4 H+ <=> Ubiquinol + NAD+ + 4 H+ (R11945, EC 7.1.1.2). Catalysed by NADH dehydrogenase (ubiquinone) Fe-S protein 1: Ndufs1 (126508872); NADH dehydrogenase (ubiquinone) Fe-S protein 2: Ndufs2 (126502202); NADH dehydrogenase (ubiquinone) Fe-S protein 3: Ndufs3 (126489754); NADH dehydrogenase (ubiquinone) Fe-S protein 7: Ndufs7 (126489275); NADH dehydrogenase (ubiquinone) Fe-S protein 8: Ndufs8 (126498626), 126513396; NADH dehydrogenase (ubiquinone) flavoprotein 1: Ndufv1 (126498279); NADH dehydrogenase (ubiquinone) flavoprotein 2: 126507262, Ndufv2 (126508279).
  Ubiquinone + Succinate <=> Ubiquinol + Fumarate (R13223, EC 1.3.5.1). Catalysed by succinate dehydrogenase (ubiquinone) flavoprotein subunit: Sdha; succinate dehydrogenase (ubiquinone) iron-sulfur subunit: 126502707, Sdhb.

## Other genes on the map
  Uqcrfs1 (126501702): cytochrome b-c1 complex subunit Rieske, mitochondrial [K00411; EC 7.1.1.8]
  Cyc1 (126503410): cytochrome c1, heme protein, mitochondrial [K00413]
  Uqcrc1 (126499948): cytochrome b-c1 complex subunit 1, mitochondrial [K00414]
  Uqcrc2 (126502311): cytochrome b-c1 complex subunit 2, mitochondrial [K00415]
  Uqcrh (126494154): cytochrome b-c1 complex subunit 6, mitochondrial [K00416]
  126492264: cytochrome b-c1 complex subunit 7-like [K00417]
  126511799: cytochrome b-c1 complex subunit 7-like [K00417]
  Uqcrb (126513918): cytochrome b-c1 complex subunit 7 [K00417]
  Uqcrq (126510968): cytochrome b-c1 complex subunit 8 [K00418]
  Uqcr10 (126501003): cytochrome b-c1 complex subunit 9 [K00419]
  Uqcr11 (126489287): cytochrome b-c1 complex subunit 10 [K00420]
  126491355: cytochrome b-c1 complex subunit 10-like [K00420]
  Ppa1 (126500703): inorganic pyrophosphatase [K01507; EC 3.6.1.1]
  Ppa2 (126507622): inorganic pyrophosphatase 2, mitochondrial isoform X1 [K01507; EC 3.6.1.1]
  Atp4a (126486695): potassium-transporting ATPase alpha chain 1 [K01542; EC 7.2.2.19]
  Atp4b (126498731): potassium-transporting ATPase subunit beta isoform X1 [K01543; EC 7.2.2.19]
  Atp12a (126492615): potassium-transporting ATPase alpha chain 2 isoform X1 [K01544; EC 7.2.2.19]
  126496567: uncharacterized protein LOC126496567 [K02111; EC 7.1.2.2, 7.2.2.1]
  Atp5pb (126493838): ATP synthase F(0) complex subunit B1, mitochondrial [K02127]
  Atp5mc3 (126487955): ATP synthase F(0) complex subunit C3, mitochondrial [K02128]
  126489147: ATP synthase F(0) complex subunit C1, mitochondrial-like [K02128]
  126489195: ATP synthase F(0) complex subunit C1, mitochondrial-like [K02128]
  Atp5mc2 (126491213): ATP synthase F(0) complex subunit C2, mitochondrial isoform X1 [K02128]
  126491305: ATP synthase F(0) complex subunit C2, mitochondrial-like [K02128]
  126497246: ATP synthase F(0) complex subunit C1, mitochondrial-like [K02128]
  126501626: ATP synthase F(0) complex subunit C1, mitochondrial-like [K02128]
  126503436: ATP synthase F(0) complex subunit C2, mitochondrial [K02128]
  126506839: ATP synthase F(0) complex subunit C2, mitochondrial-like [K02128]
  Atp5mc1 (126510508): ATP synthase F(0) complex subunit C1, mitochondrial [K02128]
  126513175: ATP synthase F(0) complex subunit C2, mitochondrial-like [K02128]
  Atp5pf (126499379): ATP synthase-coupling factor 6, mitochondrial [K02131]
  Atp5f1a (126507340): ATP synthase subunit alpha, mitochondrial [K02132]
  Atp5f1b (126492030): ATP synthase subunit beta, mitochondrial [K02133; EC 7.1.2.2]
  Atp5f1d (126489362): ATP synthase subunit delta, mitochondrial [K02134]
  126499919: ATP synthase subunit epsilon, mitochondrial-like [K02135]
  Atp5f1e (126508081): ATP synthase subunit epsilon, mitochondrial [K02135]
  126506708: ATP synthase subunit gamma, mitochondrial isoform X1 [K02136]
  Atp5po (126515273): ATP synthase subunit O, mitochondrial [K02137]
  Atp5pd (126500429): ATP synthase subunit d, mitochondrial [K02138]
  Atp6v1h (126515563): V-type proton ATPase subunit H isoform X1 [K02144]
  Atp6v1a (126505670): V-type proton ATPase catalytic subunit A [K02145; EC 7.1.2.2]
  Atp6v0d1 (126502654): V-type proton ATPase subunit d 1 [K02146]
  Atp6v0d2 (126516099): V-type proton ATPase subunit d 2 [K02146]
  Atp6v1b2 (126491323): V-type proton ATPase subunit B, brain isoform [K02147]
  Atp6v1b1 (126515605): V-type proton ATPase subunit B, kidney isoform [K02147]
  Atp6v1c2 (126501336): V-type proton ATPase subunit C 2 isoform X1 [K02148]
  Atp6v1c1 (126513479): V-type proton ATPase subunit C 1 [K02148]
  Atp6v1d (126511364): V-type proton ATPase subunit D [K02149]
  Atp6v1e2 (126504134): V-type proton ATPase subunit E 2 [K02150]
  Atp6v1e1 (126514824): V-type proton ATPase subunit E 1 [K02150]
  Atp6v1f (126501175): V-type proton ATPase subunit F [K02151]
  126512998: V-type proton ATPase subunit F-like [K02151]
  Atp6v1g1 (126488378): V-type proton ATPase subunit G 1 [K02152]
  Atp6v1g2 (126494882): V-type proton ATPase subunit G 2 isoform X1 [K02152]
  Atp6v1g3 (126507332): V-type proton ATPase subunit G 3 [K02152]
  Atp6v0e2 (126487200): V-type proton ATPase subunit e 2 [K02153]
  Atp6v0e1 (126496903): V-type proton ATPase subunit e 1 isoform X1 [K02153]
  Tcirg1 (126498188): V-type proton ATPase 116 kDa subunit a 3 [K02154]
  Atp6v0a2 (126504303): V-type proton ATPase 116 kDa subunit a 2 isoform X1 [K02154]
  Atp6v0a4 (126505211): V-type proton ATPase 116 kDa subunit a 4 [K02154]
  Atp6v0a1 (126510301): V-type proton ATPase 116 kDa subunit a 1 isoform X1 [K02154]
  Atp6v0c (126497885): V-type proton ATPase 16 kDa proteolipid subunit c [K02155]
  Cox10 (126488251): protoheme IX farnesyltransferase, mitochondrial [K02257; EC 2.5.1.141]
  Cox11 (126510207): cytochrome c oxidase assembly protein subunit 11 [K02258]
  Cox15 (126502991): cytochrome c oxidase assembly protein COX15 homolog [K02259; EC 1.17.99.9]
  Cox17 (126505846): cytochrome c oxidase assembly protein subunit 17 [K02260]
  Cox4i2 (126507121): cytochrome c oxidase subunit 4 isoform 2, mitochondrial [K02263]
  Cox4i1 (126515512): cytochrome c oxidase subunit 4 isoform 1, mitochondrial [K02263]
  Cox5a (126507546): cytochrome c oxidase subunit 5A, mitochondrial [K02264]
  126486612: cytochrome c oxidase subunit 5B, mitochondrial-like [K02265]
  126491352: cytochrome c oxidase subunit 5B, mitochondrial-like [K02265]
  126496236: cytochrome c oxidase subunit 5B, mitochondrial-like [K02265]
  Cox5b (126496955): cytochrome c oxidase subunit 5B, mitochondrial isoform X1 [K02265]
  Cox6a1 (126494303): cytochrome c oxidase subunit 6A1, mitochondrial [K02266]
  126496085: cytochrome c oxidase subunit 6A1, mitochondrial [K02266]
  Cox6a2 (126515979): cytochrome c oxidase subunit 6A2, mitochondrial [K02266]
  Cox6b1 (126486677): cytochrome c oxidase subunit 6B1 [K02267]
  126487443: cytochrome c oxidase subunit 6B1-like [K02267]
  Cox6b2 (126493644): cytochrome c oxidase subunit 6B2 [K02267]
  126496305: cytochrome c oxidase subunit 6B1 [K02267]
  126505161: cytochrome c oxidase subunit 6B1-like [K02267]
  Cox6c (126514379): cytochrome c oxidase subunit 6C-2 [K02268]
  Cox7a1 (126486765): cytochrome c oxidase subunit 7A1, mitochondrial [K02270]
  Cox7a2 (126491240): cytochrome c oxidase subunit 7A2, mitochondrial [K02270]
  Cox7a2l (126504082): cytochrome c oxidase subunit 7A-related protein, mitochondrial isoform X1 [K02270]
  Cox7b (126493461): cytochrome c oxidase subunit 7B, mitochondrial [K02271]
  Cox7b2 (126506197): cytochrome c oxidase subunit 7B2, mitochondrial [K02271]
  Cox7c (126487178): cytochrome c oxidase subunit 7C, mitochondrial [K02272]
  126491142: cytochrome c oxidase subunit 7C, mitochondrial-like [K02272]
  126504594: cytochrome c oxidase subunit 7C, mitochondrial [K02272]
  Cox8a (126498347): cytochrome c oxidase subunit 8A, mitochondrial [K02273]
  126498551: cytochrome c oxidase subunit 8B, mitochondrial-like [K02273]
  Cox8c (126507173): cytochrome c oxidase subunit 8C, mitochondrial [K02273]
  126514755: cytochrome c oxidase subunit 8A, mitochondrial [K02273]
  Atp6v0b (126513167): V-type proton ATPase 21 kDa proteolipid subunit c'' [K03661]
  Atp6ap1 (126490265): V-type proton ATPase subunit S1 [K03662]
  Ndufs4 (126507973): NADH dehydrogenase [ubiquinone] iron-sulfur protein 4, mitochondrial [K03937]
  126501147: LOW QUALITY PROTEIN: NADH dehydrogenase [ubiquinone] iron-sulfur protein 5-like [K03938]
  Ndufs5 (126513137): NADH dehydrogenase [ubiquinone] iron-sulfur protein 5 [K03938]
  Ndufs6 (126503799): NADH dehydrogenase [ubiquinone] iron-sulfur protein 6, mitochondrial [K03939]
  Ndufv3 (126499007): NADH dehydrogenase [ubiquinone] flavoprotein 3, mitochondrial isoform X1 [K03944]
  Ndufa1 (126488457): NADH dehydrogenase [ubiquinone] 1 alpha subcomplex subunit 1 [K03945]
  Ndufa2 (126493381): NADH dehydrogenase [ubiquinone] 1 alpha subcomplex subunit 2 [K03946]
  126489705: NADH dehydrogenase [ubiquinone] 1 alpha subcomplex subunit 3-like [K03947]
  Ndufa3 (126493070): NADH dehydrogenase [ubiquinone] 1 alpha subcomplex subunit 3 [K03947]
  126493187: NADH dehydrogenase [ubiquinone] 1 alpha subcomplex subunit 3-like [K03947]
  126510209: NADH dehydrogenase [ubiquinone] 1 alpha subcomplex subunit 3-like [K03947]
  126516031: NADH dehydrogenase [ubiquinone] 1 alpha subcomplex subunit 3-like [K03947]
  126490692: cytochrome c oxidase subunit NDUFA4-like [K03948]
  126491846: cytochrome c oxidase subunit NDUFA4-like [K03948]
  126496415: cytochrome c oxidase subunit NDUFA4-like [K03948]
  126497317: cytochrome c oxidase subunit NDUFA4-like [K03948]
  Coxfa4 (126503900): cytochrome c oxidase subunit NDUFA4 [K03948]
  126504632: NADH dehydrogenase [ubiquinone] 1 alpha subcomplex subunit 4-like 2 [K03948]
  Coxfa4l2 (126514784): NADH dehydrogenase [ubiquinone] 1 alpha subcomplex subunit 4-like 2 [K03948]
  126490155: LOW QUALITY PROTEIN: NADH dehydrogenase [ubiquinone] 1 alpha subcomplex subunit 5-like [K03949]
  126501288: NADH dehydrogenase [ubiquinone] 1 alpha subcomplex subunit 5-like [K03949]
  Ndufa5 (126503936): NADH dehydrogenase [ubiquinone] 1 alpha subcomplex subunit 5 [K03949]
  Ndufa6 (126515720): NADH dehydrogenase [ubiquinone] 1 alpha subcomplex subunit 6 [K03950]
  Ndufa7 (126494056): NADH dehydrogenase [ubiquinone] 1 alpha subcomplex subunit 7 [K03951]
  Ndufa8 (126491254): NADH dehydrogenase [ubiquinone] 1 alpha subcomplex subunit 8 [K03952]
  Ndufa9 (126488476): NADH dehydrogenase [ubiquinone] 1 alpha subcomplex subunit 9, mitochondrial [K03953]
  Ndufa10 (126514264): NADH dehydrogenase [ubiquinone] 1 alpha subcomplex subunit 10, mitochondrial isoform X1 [K03954]
  126498075: acyl carrier protein, mitochondrial-like [K03955]
  Ndufab1 (126502390): acyl carrier protein, mitochondrial [K03955]
  Ndufa11 (126490343): NADH dehydrogenase [ubiquinone] 1 alpha subcomplex subunit 11 [K03956]
  Ndufb1 (126507225): NADH dehydrogenase [ubiquinone] 1 beta subcomplex subunit 1 [K03957]
  126487768: NADH dehydrogenase [ubiquinone] 1 beta subcomplex subunit 2, mitochondrial-like [K03958]
  Ndufb2 (126505152): NADH dehydrogenase [ubiquinone] 1 beta subcomplex subunit 2, mitochondrial [K03958]
  Ndufb3 (126511864): NADH dehydrogenase [ubiquinone] 1 beta subcomplex subunit 3 [K03959]
  126492690: NADH dehydrogenase [ubiquinone] 1 beta subcomplex subunit 4-like [K03960]
  126494085: NADH dehydrogenase [ubiquinone] 1 beta subcomplex subunit 4-like [K03960]
  Ndufb4 (126505812): NADH dehydrogenase [ubiquinone] 1 beta subcomplex subunit 4 [K03960]
  Ndufb5 (126499252): NADH dehydrogenase [ubiquinone] 1 beta subcomplex subunit 5, mitochondrial [K03961]
  Ndufb6 (126503634): NADH dehydrogenase [ubiquinone] 1 beta subcomplex subunit 6 isoform X1 [K03962]
  Ndufb7 (126487757): NADH dehydrogenase [ubiquinone] 1 beta subcomplex subunit 7 [K03963]
  Ndufb8 (126503834): NADH dehydrogenase [ubiquinone] 1 beta subcomplex subunit 8, mitochondrial [K03964]
  Ndufb9 (126503423): NADH dehydrogenase [ubiquinone] 1 beta subcomplex subunit 9 [K03965]
  Ndufb10 (126497451): NADH dehydrogenase [ubiquinone] 1 beta subcomplex subunit 10 [K03966]
  Ndufc1 (126499235): NADH dehydrogenase [ubiquinone] 1 subunit C1, mitochondrial [K03967]
  Ndufc2 (126508996): NADH dehydrogenase [ubiquinone] 1 subunit C2 [K03968]
  126487150: cytochrome c [K08738]
  126493669: cytochrome c [K08738]
  126497931: cytochrome c [K08738]
  126498317: cytochrome c [K08738]
  126498847: cytochrome c [K08738]
  Cycs (126509522): cytochrome c [K08738]
  126513229: cytochrome c [K08738]
  126487507: NADH dehydrogenase [ubiquinone] 1 beta subcomplex subunit 11, mitochondrial-like [K11351]
  126512001: NADH dehydrogenase [ubiquinone] 1 beta subcomplex subunit 11, mitochondrial-like [K11351]
  Ndufb11 (126512894): NADH dehydrogenase [ubiquinone] 1 beta subcomplex subunit 11, mitochondrial [K11351]
  Ndufa12 (126503819): NADH dehydrogenase [ubiquinone] 1 alpha subcomplex subunit 12 [K11352]
  Ndufa13 (126494376): NADH dehydrogenase [ubiquinone] 1 alpha subcomplex subunit 13 [K11353]
  Lhpp (126498432): phospholysine phosphohistidine inorganic pyrophosphate phosphatase isoform X1 [K11725; EC 3.6.1.1, 3.1.3.-]

## Modules complete in this genome
  NADH dehydrogenase (ubiquinone) Fe-S protein/flavoprotein complex, mitochondria (M00143)
  NADH dehydrogenase (ubiquinone) 1 alpha subcomplex (M00146)
  NADH dehydrogenase (ubiquinone) 1 beta subcomplex (M00147)
  Succinate dehydrogenase (ubiquinone) (M00148)
  V-type ATPase, eukaryotes (M00160)
